Organism: Flexivirga oryzae. Proteins placed by automatic annotation (unreviewed entries).

Member: cytochrome-c oxidase (EC 7.1.1.9). Genes: FHU39_002307 (A0A839N843)
  4 Fe(II)-[cytochrome c] + O2 + 8 H(+)(in) = 4 Fe(III)-[cytochrome c] + 2 H2O + 4 H(+)(out) [RHEA:11436]

Pathway: oxidative phosphorylation (energy metabolism) in Flexivirga oryzae.
